Organism: Methanocorpusculum labreanum Z. Proteins placed by automatic annotation (unreviewed entries).

Member: 7-carboxy-7-deazaguanine synthase (EC 4.3.99.3). Genes: queE (Mlab_1617, A2STX3)
  6-carboxy-5,6,7,8-tetrahydropterin + H(+) = 7-carboxy-7-carbaguanine + NH4(+) [RHEA:27974]

Pathway: 7-cyano-7-deazaguanine biosynthesis (purine metabolism) in Methanocorpusculum labreanum Z.
